# Sevir.9G573100 targets

Organism: Setaria viridis
Source: PlantRegMap
Method: promoter motif matches that lie in conserved elements or pass the FunTFBS conservation filter

Targets with a functional binding site (FunTFBS) (29):
Sevir.1G095900, Sevir.1G141500, Sevir.1G192100, Sevir.1G295100, Sevir.2G071000, Sevir.2G076000, Sevir.2G435400, Sevir.3G340300, Sevir.3G409200, Sevir.4G018800, Sevir.4G074600, Sevir.4G156000, Sevir.4G186200, Sevir.5G380200, Sevir.5G457300, Sevir.5G476200, Sevir.6G073100, Sevir.6G093400, Sevir.6G107200, Sevir.6G220400, Sevir.7G119200, Sevir.7G324000, Sevir.8G201800, Sevir.8G206300, Sevir.9G030700,
Sevir.9G090200, Sevir.9G390100, Sevir.9G413100, Sevir.9G519800

Targets with a motif in a conserved element (54):
Sevir.3G412300, Sevir.9G052900, Sevir.2G251900, Sevir.4G046900, Sevir.5G303500, Sevir.8G138400, Sevir.1G356000, Sevir.4G010500, Sevir.9G481900, Sevir.5G316700, Sevir.9G482300, Sevir.7G236900, Sevir.6G165100, Sevir.9G343100, Sevir.8G080800, Sevir.3G047000, Sevir.2G130000, Sevir.9G240800, Sevir.3G373900, Sevir.1G274500, Sevir.2G174700, Sevir.3G404800, Sevir.9G236800, Sevir.1G271500, Sevir.1G152000,
Sevir.1G014400, Sevir.6G226400, Sevir.3G042700, Sevir.8G262600, Sevir.8G150400, Sevir.2G042400, Sevir.9G236900, Sevir.9G569800, Sevir.7G011300, Sevir.6G012600, Sevir.7G138500, Sevir.3G091400, Sevir.2G112800, Sevir.1G288100, Sevir.3G359900, Sevir.5G376200, Sevir.7G274600, Sevir.7G211500, Sevir.3G052900, Sevir.4G173200, Sevir.5G055200, Sevir.1G067700, Sevir.5G134100, Sevir.3G374500, Sevir.3G133800,
Sevir.3G179100, Sevir.5G110300, Sevir.2G251700, Sevir.5G084000
